L-leucine biosynthesis

Organism: Zea mays Il14H
Source: MaizeGDB_E2P2_Il14H E2P2 pathway table (computationally predicted pathway/genome database)

Reaction steps:
1. acetyl-CoA + 3-methyl-2-oxobutanoate + H2O => (2S)-2-isopropylmalate + coenzyme A + H+ (EC 2.3.3.13; 2-ISOPROPYLMALATESYN-RXN)
   enzyme: 2-isopropylmalate synthase, encoded by Zm00028ab094700, Zm00028ab202190, Zm00028ab213130, Zm00028ab247180, Zm00028ab286360, Zm00028ab415600
2. (2S)-2-isopropylmalate <=> 2-isopropylmaleate + H2O (EC 4.2.1.33; 3-ISOPROPYLMALISOM-RXN)
   no enzyme is linked to this step in the database
3. 2-isopropylmaleate + H2O <=> (2R,3S)-3-isopropylmalate (EC 4.2.1.33; RXN-8991)
   no enzyme is linked to this step in the database
4. (2R,3S)-3-isopropylmalate + NAD+ => (2S)-2-isopropyl-3-oxosuccinate + NADH + H+ (EC 1.1.1.85; 3-ISOPROPYLMALDEHYDROG-RXN)
   no enzyme is linked to this step in the database
5. H+ + (2S)-2-isopropyl-3-oxosuccinate => 4-methyl-2-oxopentanoate + CO2 (RXN-7800; spontaneous)
6. L-glutamate + 4-methyl-2-oxopentanoate <=> L-leucine + 2-oxoglutarate (EC 2.6.1.6, 2.6.1.42; BRANCHED-CHAINAMINOTRANSFERLEU-RXN)
   no enzyme is linked to this step in the database

Genes (6): Zm00028ab094700, Zm00028ab202190, Zm00028ab213130, Zm00028ab247180, Zm00028ab286360, Zm00028ab415600

Identifier: LEUSYN-PWY
Pathway class: L-leucine Biosynthesis
Linked pathways: 3-methyl-2-oxobutanoate -> L-valine biosynthesis
Evidence in the reference record: experimental

Summary (from the reference record of this pathway):
All three branched-chain amino acids, leucine, isoleucine and valine, are essential amino acids, which human and animals must obtain from their diet. The biosynthesis pathways in plants are largely inferred from microbial pathways. Valine and leucine are both derived from pyruvate. Their biosynthesis shares the same initial steps. On the other hand, isoleucine is derived from threonine. However, the isoleucine biosynthesis pathway is almost parallel to valine biosynthesis, except for its first step which involves a threonine deaminase. These two pathways share four common enzymes, each enzyme has dual substrate specificity. Many steps in the branched-chain amino acid biosynthesis pathways are commercially significant targets for herbicides. They include threonine deaminase, acetolactate synthase, and ketol-acid reductoisomerase. This pathway occurs in plastids.
